# Nucleotide excision repair - Methylobacterium currus
KEGG pathway mee03420
Organism: Methylobacterium currus (Prokaryotes > Bacteria > Alphaproteobacteria > Methylobacterium)
The steps and any description are KEGG's general ones. This genome's genes are matched to them by orthology.
Class: Genetic Information Processing > Replication and repair

## Genes
- DA075_08990: DEAD/DEAH box helicase [K03723; EC 5.6.2.4]
- mfd (DA075_20100): transcription-repair coupling factor [K03723; EC 5.6.2.4]
- DA075_32255: excinuclease ABC subunit UvrA [K03701]
- DA075_00585: excinuclease ABC subunit UvrB [K03702]
- DA075_26575: excinuclease ABC subunit UvrC [K03703]
- DA075_27615: ATP-dependent DNA helicase [K03657; EC 5.6.2.4]
- DA075_11505: DNA polymerase I [K02335; EC 2.7.7.7]
- DA075_23550: NAD-dependent DNA ligase LigA [K01972; EC 6.5.1.2]
